Pyridoxal 5'-phosphate salvage in Thauera terpenica 58Eu

Class: Cofactor metabolism. Proteins placed by automatic annotation (unreviewed entries).

Sub-pathway: pyridoxal 5'-phosphate from pyridoxine 5'-phosphate
Step 1 of 1: pyridoxal 5'-phosphate synthase (EC 1.4.3.5). Genes: pdxH (M622_17265, S9ZNB2)
  pyridoxine 5'-phosphate + O2 = pyridoxal 5'-phosphate + H2O2 [RHEA:15149]
  pyridoxamine 5'-phosphate + O2 + H2O = pyridoxal 5'-phosphate + H2O2 + NH4(+) [RHEA:15817]
